Pathway: Carbon fixation in photosynthetic organisms - Vibrio kanaloae
KEGG pathway vka00710
Organism: Vibrio kanaloae (Prokaryotes > Bacteria > other Gammaproteobacteria > Vibrio)
Genes are placed on KEGG's reference pathway by orthology. The organism may not use every step.
Class: Metabolism > Energy metabolism

[CAM (Crassulacean acid metabolism), dark (module M00168, complete in this genome)]
Step 1: Phosphoenolpyruvate + CO2 => Oxaloacetate. Orthophosphate + Oxaloacetate <=> H2O + Phosphoenolpyruvate + CO2 (R00345, EC 4.1.1.31). Catalysed by phosphoenolpyruvate carboxylase: ppc (BTD91_07545).
Step 2: Oxaloacetate => (S)-Malate. (S)-Malate + NAD+ <=> Oxaloacetate + NADH + H+ (R00342, EC 1.1.1.37). Catalysed by malate dehydrogenase: mdh (BTD91_04615).

[Reductive pentose phosphate cycle (Calvin cycle) (module M00165, partly present)]
Step 1: CO2 + D-Ribulose 1,5-bisphosphate => 3-Phospho-D-glycerate. Reaction R00024. No gene is listed for this step.
Step 2: 3-Phospho-D-glycerate => 3-Phospho-D-glyceroyl phosphate. ATP + 3-Phospho-D-glycerate <=> ADP + 3-Phospho-D-glyceroyl phosphate (R01512, EC 2.7.2.3). Catalysed by phosphoglycerate kinase: BTD91_08585.
Step 3: 3-Phospho-D-glyceroyl phosphate => D-Glyceraldehyde 3-phosphate. D-Glyceraldehyde 3-phosphate + Orthophosphate + NAD+ <=> 3-Phospho-D-glyceroyl phosphate + NADH + H+ (R01061, EC 1.2.1.12). Catalysed by glyceraldehyde 3-phosphate dehydrogenase (phosphorylating): gap (BTD91_01880), BTD91_15620.
Step 4: D-Glyceraldehyde 3-phosphate <=> Glycerone phosphate (R01015, EC 5.3.1.1). Catalysed by triosephosphate isomerase (TIM): tpiA (BTD91_07440).
Step 5: D-Glyceraldehyde 3-phosphate + Glycerone phosphate => D-Fructose 1,6-bisphosphate. D-Fructose 1,6-bisphosphate <=> Glycerone phosphate + D-Glyceraldehyde 3-phosphate (R01068, EC 4.1.2.13). Catalysed by fructose-bisphosphate aldolase, class II: fbaA (BTD91_08590).
Step 6: D-Fructose 1,6-bisphosphate => D-Fructose 6-phosphate. D-Fructose 1,6-bisphosphate + H2O <=> D-Fructose 6-phosphate + Orthophosphate (R00762, EC 3.1.3.11). Catalysed by fructose-1,6-bisphosphatase II: glpX (BTD91_07465); fructose-1,6-bisphosphatase I: fbp (BTD91_08090).
Step 7: D-Fructose 6-phosphate + D-Glyceraldehyde 3-phosphate <=> D-Erythrose 4-phosphate + D-Xylulose 5-phosphate (R01067, EC 2.2.1.1). Catalysed by transketolase: tkt (BTD91_08565), tkt (BTD91_19250).
Step 8: D-Erythrose 4-phosphate + Glycerone phosphate => Sedoheptulose 1,7-bisphosphate. Sedoheptulose 1,7-bisphosphate <=> Glycerone phosphate + D-Erythrose 4-phosphate (R01829, EC 4.1.2.13). Catalysed by fructose-bisphosphate aldolase, class II: fbaA.
Step 9: From the product of step 7: D-Erythrose 4-phosphate + D-Fructose 6-phosphate => Sedoheptulose 7-phosphate + D-Glyceraldehyde 3-phosphate. Sedoheptulose 7-phosphate + D-Glyceraldehyde 3-phosphate <=> D-Erythrose 4-phosphate + D-Fructose 6-phosphate (R08575, EC 2.2.1.2). Catalysed by transaldolase: tal (BTD91_19255).
Step 10: From the product of step 8: Sedoheptulose 1,7-bisphosphate => Sedoheptulose 7-phosphate. Reaction R01845. No gene is listed for this step.
Step 11: Sedoheptulose 7-phosphate + D-Glyceraldehyde 3-phosphate <=> D-Ribose 5-phosphate + D-Xylulose 5-phosphate (R01641, EC 2.2.1.1). Catalysed by transketolase: tkt.
Step 12: D-Ribose 5-phosphate <=> D-Ribulose 5-phosphate (R01056, EC 5.3.1.6). Catalysed by ribose 5-phosphate isomerase A: rpiA (BTD91_08625).
Step 13: From the product of step 11: D-Xylulose 5-phosphate => D-Ribulose 5-phosphate. D-Ribulose 5-phosphate <=> D-Xylulose 5-phosphate (R01529, EC 5.1.3.1). Catalysed by ribulose-phosphate 3-epimerase: BTD91_07650.
Step 14: D-Ribulose 5-phosphate => D-Ribulose 1,5-bisphosphate. ATP + D-Ribulose 5-phosphate <=> ADP + D-Ribulose 1,5-bisphosphate (R01523, EC 2.7.1.19). Catalysed by phosphoribulokinase: BTD91_07700.

[Further reactions]
  Oxaloacetate => Phosphoenolpyruvate. ATP + Oxaloacetate <=> ADP + Phosphoenolpyruvate + CO2 (R00341, EC 4.1.1.49). Catalysed by phosphoenolpyruvate carboxykinase (ATP): pckA (BTD91_05785).
  (S)-Malate <=> Pyruvate + CO2. (S)-Malate + NADP+ <=> Pyruvate + CO2 + NADPH + H+ (R00216, EC 1.1.1.40). Catalysed by malate dehydrogenase (oxaloacetate-decarboxylating)(NADP+): BTD91_07515.

[Modules complete in this genome]
  CAM (Crassulacean acid metabolism), dark (M00168)
